Organism: Propioniciclava sinopodophylli. Proteins placed by automatic annotation (unreviewed entries).

Sub-pathway: L-cysteine from L-serine
Step 1 of 2: serine O-acetyltransferase (EC 2.3.1.30). Genes: cysE (ET989_11755, A0A4Q9KCN2)
  L-serine + acetyl-CoA = O-acetyl-L-serine + CoA [RHEA:24560]

Pathway: L-cysteine biosynthesis (amino-acid biosynthesis) in Propioniciclava sinopodophylli.
